# 676785970 targets

Organism: Sisymbrium irio
Source: PlantRegMap
Method: promoter scan with the factor's binding motif, no further support

Genes with the motif in their promoter (1409):
676764154, 676741964, 676770274, 676696448, 676732808, 676783164, 676774232, 676773544, 676743300, 676703762, 676782858, 676725580, 676771838, 676742816, 676741060, 676766180, 676786558, 676767398, 676762146, 676787746, 676776388, 676794488, 676738650, 676698522, 676704322,
676713512, 676719986, 676755652, 676770236, 676770802, 676714668, 676746886, 676748504, 676747132, 676702822, 676769608, 676716294, 676709390, 676780710, 676747646, 676732628, 676728084, 676737114, 676758174, 676713490, 676743578, 676769632, 676706908, 676757054, 676732600,
676722906, 676757946, 676776878, 676760270, 676720130, 676747808, 676703490, 676791296, 676772366, 676778376, 676770016, 676752248, 676722972, 676704250, 676735080, 676695402, 676715240, 676794126, 676780934, 676748464, 676704404, 676772500, 676783500, 676724830, 676778214,
676749066, 676696046, 676725596, 676725910, 676709618, 676717626, 676742728, 676794650, 676738976, 676777828, 676704836, 676695262, 676750374, 676792314, 676739624, 676794118, 676738982, 676696144, 676710124, 676696746, 676741550, 676724058, 676708660, 676745272, 676728148,
676735024, 676749574, 676757620, 676765854, 676696312, 676699224, 676725342, 676774478, 676793308, 676746284, 676751226, 676788750, 676761494, 676714178, 676732058, 676753456, 676749742, 676761460, 676734594, 676748898, 676713438, 676731896, 676795044, 676707726, 676785798,
676761284, 676746908, 676698982, 676750256, 676718436, 676714618, 676730426, 676771770, 676757350, 676736202, 676768078, 676749958, 676777568, 676780542, 676794420, 676757348, 676710312, 676740616, 676782108, 676758722, 676714076, 676738020, 676703678, 676724250, 676792372,
676719730, 676786300, 676708172, 676763018, 676788948, 676767264, 676794938, 676794908, 676699934, 676738134, 676727956, 676771384, 676731306, 676755916, 676731884, 676702252, 676739248, 676778736, 676707132, 676703066, 676732284, 676757566, 676760058, 676780518, 676730430,
676697068, 676765290, 676718372, 676695212, 676782918, 676716820, 676777480, 676734998, 676723924, 676732392, 676744008, 676711062, 676700522, 676748658, 676768596, 676705816, 676778778, 676793908, 676710154, 676783154, 676785786, 676708152, 676786586, 676785482, 676727380,
676708006, 676712526, 676727336, 676785780, 676732492, 676707674, 676742608, 676786570, 676711744, 676742628, 676782444, 676788330, 676749068, 676789692, 676721634, 676787326, 676719578, 676728164, 676748282, 676746438, 676719506, 676737208, 676732224, 676782206, 676769776,
676695416, 676765858, 676773632, 676776498, 676730006, 676786086, 676792080, 676708234, 676773618, 676712776, 676726704, 676745254, 676738560, 676716832, 676743396, 676739112, 676706070, 676747862, 676699812, 676709322, 676742642, 676784746, 676741204, 676701150, 676707362,
676767896, 676766750, 676752484, 676745514, 676709554, 676772830, 676723422, 676695886, 676747924, 676723936, 676778150, 676705154, 676772288, 676757428, 676727606, 676724534, 676695376, 676696862, 676774574, 676711480, 676718506, 676745672, 676709992, 676756324, 676774022,
676741424, 676760508, 676711570, 676704266, 676762696, 676695960, 676741248, 676790768, 676754912, 676698792, 676769820, 676763508, 676786534, 676743284, 676709560, 676776286, 676764766, 676760744, 676727218, 676760604, 676755004, 676772584, 676740726, 676777912, 676775506,
676766226, 676706580, 676760230, 676702488, 676775688, 676719980, 676770512, 676707580, 676704602, 676715282, 676699430, 676740280, 676771740, 676742644, 676760364, 676718410, 676722840, 676757464, 676699320, 676700180, 676786118, 676772612, 676719488, 676696244, 676773824,
676758086, 676786456, 676704846, 676697890, 676712008, 676752372, 676770686, 676785578, 676767160, 676784670, 676778758, 676741660, 676716052, 676756230, 676726206, 676762364, 676768850, 676779936, 676699978, 676735640, 676733262, 676742576, 676734452, 676719314, 676788012,
676696034, 676751180, 676696060, 676712524, 676703808, 676738656, 676771536, 676731076, 676706612, 676741910, 676697994, 676701678, 676744312, 676743992, 676727306, 676707752, 676702456, 676713226, 676700770, 676729218, 676701130, 676697032, 676753480, 676766352, 676728218,
676721502, 676749684, 676756930, 676702040, 676775214, 676708520, 676706370, 676776940, 676705760, 676695728, 676696918, 676789696, 676787756, 676756092, 676774178, 676702496, 676708384, 676705104, 676758286, 676759062, 676756754, 676778312, 676739820, 676787614, 676795040,
676782264, 676730774, 676790708, 676742952, 676770466, 676764114, 676755842, 676722946, 676766520, 676743524, 676718138, 676782578, 676728296, 676770404, 676786732, 676698766, 676707118, 676763686, 676786898, 676737310, 676770124, 676711682, 676739042, 676740890, 676753982,
676713474, 676772874, 676782648, 676709458, 676775504, 676757454, 676784020, 676708380, 676732020, 676791584, 676751574, 676763068, 676768154, 676782062, 676789838, 676717804, 676723628, 676744056, 676705832, 676756430, 676780446, 676757876, 676721940, 676712518, 676716032,
676790738, 676701766, 676752002, 676786336, 676784928, 676749416, 676719466, 676700294, 676778240, 676717978, 676770846, 676789608, 676749774, 676763404, 676777050, 676737842, 676749448, 676738836, 676762162, 676794598, 676777806, 676697478, 676794616, 676733452, 676768682,
676707668, 676726614, 676789606, 676731578, 676715752, 676731784, 676717474, 676706162, 676782584, 676718988, 676739472, 676748178, 676721562, 676707930, 676779664, 676739930, 676759160, 676700312, 676787800, 676734624, 676786292, 676783316, 676736060, 676793652, 676793888,
676734608, 676794534, 676699824, 676787806, 676704100, 676737308, 676727168, 676756944, 676743752, 676709874, 676696338, 676725578, 676782440, 676716442, 676696148, 676790402, 676786900, 676732400, 676776818, 676785528, 676747268, 676770812, 676695332, 676732660, 676791394,
676711538, 676714142, 676785200, 676737504, 676705150, 676743344, 676784862, 676764474, 676709590, 676715516, 676734508, 676766016, 676766772, 676751698, 676749302, 676782934, 676776066, 676763276, 676717704, 676769948, 676726248, 676719770, 676765456, 676719130, 676738624,
676696520, 676753288, 676700968, 676791680, 676732168, 676759446, 676710192, 676780474, 676752176, 676766586, 676719740, 676700750, 676756194, 676779680, 676790084, 676704472, 676726106, 676707342, 676781006, 676766726, 676718374, 676790336, 676697840, 676787092, 676790544,
676729352, 676722124, 676786120, 676773964, 676788468, 676716954, 676700152, 676699796, 676730174, 676737574, 676754454, 676740310, 676707014, 676699060, 676716638, 676756460, 676785194, 676765082, 676739190, 676786298, 676723122, 676703238, 676700966, 676727926, 676792114,
676743286, 676701920, 676697124, 676792172, 676737050, 676754726, 676751484, 676712018, 676715092, 676733914, 676752844, 676746204, 676760476, 676752292, 676729356, 676722976, 676710836, 676711698, 676715230, 676713948, 676785682, 676706336, 676709764, 676774866, 676699422,
676754788, 676695654, 676704990, 676714772, 676726354, 676789706, 676737314, 676768486, 676707302, 676717570, 676736102, 676735248, 676717102, 676698476, 676736990, 676719224, 676710758, 676792834, 676761104, 676702924, 676702584, 676721918, 676789408, 676785086, 676791428,
676731676, 676719350, 676723432, 676756668, 676744516, 676741928, 676745758, 676778480, 676732312, 676786860, 676700740, 676768732, 676746208, 676755726, 676794490, 676729998, 676760444, 676779036, 676747062, 676783342, 676766072, 676706770, 676724064, 676711870, 676752306,
676756590, 676723430, 676703654, 676734450, 676695210, 676765480, 676730342, 676734248, 676695968, 676765760, 676714006, 676785916, 676749630, 676779194, 676747638, 676702570, 676706258, 676749280, 676704386, 676710126, 676703840, 676702032, 676707262, 676767046, 676782314,
676750366, 676738974, 676700202, 676732064, 676788348, 676792532, 676761376, 676728500, 676695692, 676700478, 676704540, 676709324, 676744378, 676712320, 676745546, 676740094, 676707074, 676749362, 676792784, 676737100, 676695798, 676763048, 676696488, 676762796, 676721692,
676695852, 676725650, 676735866, 676728850, 676774208, 676724028, 676742528, 676763194, 676696820, 676748524, 676760682, 676696680, 676699122, 676725816, 676726650, 676742486, 676718912, 676777708, 676721520, 676772176, 676789688, 676738834, 676740624, 676725448, 676706332,
676696356, 676706858, 676786434, 676745856, 676747240, 676784674, 676744946, 676729292, 676754636, 676767968, 676773338, 676750590, 676751978, 676762104, 676722228, 676705928, 676783268, 676704718, 676769258, 676758498, 676739608, 676794728, 676719806, 676698334, 676777626,
676775596, 676756862, 676772416, 676700672, 676738850, 676727954, 676699300, 676699304, 676794128, 676793704, 676705618, 676784408, 676703294, 676794682, 676719380, 676793986, 676703252, 676767132, 676790312, 676793568, 676790030, 676761544, 676719340, 676738512, 676704452,
676730254, 676728110, 676733358, 676775820, 676733438, 676731982, 676751576, 676783220, 676738890, 676760742, 676698448, 676756484, 676743080, 676793168, 676757488, 676793132, 676740840, 676792776, 676762366, 676753192, 676695932, 676794710, 676791232, 676755572, 676734018,
676789366, 676724612, 676782656, 676784272, 676697194, 676766650, 676721430, 676716248, 676729582, 676766564, 676785834, 676781336, 676755630, 676741112, 676781276, 676765662, 676696484, 676741044, 676739342, 676735608, 676765200, 676724406, 676732456, 676703822, 676765568,
676703198, 676748130, 676705898, 676760746, 676789816, 676771690, 676725892, 676772014, 676779554, 676766050, 676709430, 676783218, 676712790, 676748468, 676725880, 676733466, 676715714, 676793910, 676772888, 676714484, 676757380, 676707630, 676697284, 676736302, 676732812,
676757652, 676782846, 676714666, 676696302, 676784882, 676736306, 676776702, 676724304, 676698844, 676697834, 676718990, 676788386, 676723712, 676767380, 676766228, 676721492, 676720374, 676729164, 676769466, 676731882, 676763042, 676754022, 676765294, 676700034, 676728052,
676778258, 676704040, 676705486, 676696576, 676760838, 676726048, 676793200, 676710264, 676765488, 676731474, 676700360, 676753254, 676734284, 676699820, 676727828, 676775508, 676778634, 676752764, 676774672, 676753942, 676781506, 676769690, 676705572, 676781026, 676767268,
676748798, 676750996, 676791298, 676745860, 676787768, 676703210, 676770726, 676707732, 676709536, 676709386, 676789332, 676701662, 676769396, 676700466, 676703248, 676778026, 676757886, 676708710, 676724996, 676765276, 676760560, 676698234, 676715068, 676746654, 676778418,
676733016, 676704588, 676784658, 676775892, 676716050, 676712752, 676747060, 676712680, 676765306, 676794642, 676767496, 676768390, 676747740, 676724252, 676760398, 676748182, 676754294, 676782612, 676738558, 676714546, 676773532, 676761102, 676754618, 676746472, 676705202,
676794330, 676782436, 676779124, 676747066, 676738638, 676766736, 676700498, 676715968, 676781024, 676762042, 676731674, 676702814, 676745670, 676771018, 676719914, 676773730, 676758254, 676722588, 676768622, 676701198, 676730374, 676761384, 676794452, 676788596, 676755654,
676793708, 676747914, 676720630, 676784850, 676720016, 676738934, 676737438, 676761926, 676718382, 676722780, 676695966, 676760504, 676793336, 676710344, 676765348, 676754462, 676782488, 676764238, 676706890, 676762238, 676708556, 676723066, 676777660, 676697802, 676728764,
676768156, 676781290, 676788766, 676712584, 676735674, 676779090, 676765888, 676709576, 676771664, 676698224, 676698258, 676758708, 676708076, 676724766, 676727400, 676706036, 676725104, 676711344, 676788366, 676733062, 676789952, 676794826, 676766428, 676734868, 676741976,
676742506, 676749658, 676733790, 676736002, 676788284, 676784768, 676712626, 676791558, 676767792, 676778620, 676791746, 676695924, 676701620, 676787540, 676753330, 676700500, 676767376, 676766014, 676779594, 676741600, 676718400, 676740274, 676731958, 676788248, 676789070,
676765088, 676737934, 676747560, 676783724, 676724162, 676728440, 676781124, 676771320, 676726892, 676697406, 676763046, 676768974, 676786168, 676730944, 676710214, 676702694, 676789920, 676760550, 676738984, 676789062, 676695538, 676741650, 676707562, 676712598, 676772458,
676695584, 676780982, 676753240, 676792842, 676707502, 676770838, 676707404, 676752782, 676761902, 676791662, 676779642, 676702758, 676781834, 676723804, 676758986, 676718870, 676764958, 676706450, 676718294, 676700072, 676736044, 676727142, 676780158, 676744968, 676769606,
676704868, 676742182, 676730452, 676718366, 676772810, 676730656, 676764118, 676740032, 676794770, 676697414, 676770102, 676735912, 676762064, 676741978, 676754344, 676708730, 676701988, 676729824, 676746224, 676741358, 676757492, 676746724, 676702326, 676722012, 676767834,
676733864, 676695850, 676706984, 676729166, 676782754, 676778198, 676758790, 676717488, 676707700, 676707508, 676735524, 676788202, 676767406, 676697804, 676719508, 676766430, 676695746, 676770094, 676786022, 676735194, 676793246, 676778172, 676708188, 676707710, 676701406,
676720464, 676716634, 676739346, 676713926, 676745278, 676745244, 676769818, 676717480, 676765202, 676743706, 676707966, 676782390, 676715606, 676705890, 676728916, 676778640, 676784170, 676760172, 676722984, 676750896, 676775984, 676723650, 676761084, 676768200, 676790810,
676764476, 676786788, 676696292, 676767772, 676766522, 676699374, 676729560, 676718684, 676712080, 676792764, 676782830, 676711854, 676762150, 676794264, 676778056, 676717534, 676704694, 676760244, 676775054, 676711360, 676709750, 676793562, 676733972, 676752384, 676727550,
676707398, 676743050, 676700594, 676724476, 676777486, 676729984, 676766600, 676756928, 676779416, 676755896, 676771096, 676712858, 676740630, 676760710, 676787684, 676777146, 676741722, 676744016, 676737088, 676699272, 676728240, 676779076, 676728402, 676764848, 676741374,
676715088, 676707876, 676779818, 676698054, 676728396, 676697534, 676760794, 676766568, 676707482, 676749572, 676718832, 676709370, 676732100, 676772078, 676702344, 676725508, 676725016, 676729720, 676772582, 676708666, 676739440, 676772052, 676745904, 676745224, 676752000,
676742526, 676752842, 676708476, 676750826, 676740512, 676780704, 676759630, 676767948, 676706318, 676770918, 676695486, 676707498, 676742058, 676767142, 676757192, 676790798, 676775366, 676698198, 676737316, 676704850, 676727330, 676743102, 676780382, 676696570, 676762908,
676715556, 676716380, 676784990, 676748986, 676696052, 676712602, 676716102, 676770668, 676778328, 676709022, 676745600, 676718830, 676740906, 676719638, 676770522, 676739740, 676725526, 676698076, 676785152, 676772564, 676719480, 676758334, 676708628, 676735454, 676786394,
676773300, 676777054, 676724436, 676781328, 676740850, 676788142, 676732594, 676771260, 676790808, 676696544, 676712650, 676784822, 676726756, 676735336, 676751446, 676746518, 676760898, 676774108, 676788252, 676706568, 676727908, 676781880, 676705666, 676710158, 676708680,
676737118, 676791234, 676776496, 676702244, 676747494, 676777586, 676720522, 676785952, 676732602, 676720168, 676708654, 676717614, 676712646, 676706106, 676696632, 676750588, 676782186, 676695488, 676776244, 676716846, 676754832, 676715608, 676753132, 676763876, 676783728,
676742446, 676760180, 676778094, 676697258, 676784150, 676790292, 676718316, 676761622, 676765270, 676789950, 676696928, 676697934, 676776872, 676757794, 676775946, 676701144, 676749480, 676752924, 676704342, 676754852, 676724298, 676762086, 676724044, 676734662, 676703012,
676777006, 676740226, 676731900, 676793706, 676715812, 676717840, 676770448, 676719368, 676764930
